# Glyoxylate and dicarboxylate metabolism - Pseudomonas kurunegalensis
KEGG pathway pkk00630
Organism: Pseudomonas kurunegalensis (Prokaryotes > Bacteria > other Gammaproteobacteria > Pseudomonas)
Genes are placed on KEGG's reference pathway by orthology. The organism may not use every step.
Class: Metabolism > Carbohydrate metabolism

[Glyoxylate cycle (module M00012, complete in this genome)]
Step 1: Acetyl-CoA + Oxaloacetate <=> Citrate. Citrate + CoA <=> Acetyl-CoA + H2O + Oxaloacetate (R00351, EC 2.3.3.1, 2.3.3.5). Catalysed by citrate synthase: gltA (QQ992_19340); 2-methylcitrate synthase: prpC (QQ992_09555).
Step 2: Citrate <=> cis-Aconitate. Citrate <=> cis-Aconitate + H2O (R01325, EC 4.2.1.3). Catalysed by aconitate hydratase 2 / 2-methylisocitrate dehydratase: acnB (QQ992_09575); aconitate hydratase A / 2-methylisocitrate dehydratase: acnA (QQ992_08495).
Step 3: cis-Aconitate <=> Isocitrate. Isocitrate <=> cis-Aconitate + H2O (R01900, EC 4.2.1.3). Catalysed by aconitate hydratase 2 / 2-methylisocitrate dehydratase: acnB; aconitate hydratase A / 2-methylisocitrate dehydratase: acnA.
Step 4: Isocitrate => Glyoxylate. Isocitrate <=> Succinate + Glyoxylate (R00479, EC 4.1.3.1). Catalysed by isocitrate/methylisocitrate lyase: aceA (QQ992_18955).
Step 5: Acetyl-CoA + Glyoxylate <=> (S)-Malate. (S)-Malate + CoA <=> Acetyl-CoA + H2O + Glyoxylate (R00472, EC 2.3.3.9). Catalysed by malate synthase: QQ992_01760, QQ992_15945.
Step 6: (S)-Malate <=> Oxaloacetate. (S)-Malate + NAD+ <=> Oxaloacetate + NADH + H+ (R00342, EC 1.1.1.37). Catalysed by malate dehydrogenase: QQ992_03645.

[Further reactions]
Acetyl-CoA => Acetoacetyl-CoA. 2 Acetyl-CoA <=> CoA + Acetoacetyl-CoA (R00238, EC 2.3.1.9). Catalysed by acetyl-CoA C-acetyltransferase: QQ992_03245, QQ992_09070, QQ992_15975, QQ992_23940.
2-Phosphoglycolate => Glycolate. 2-Phosphoglycolate + H2O <=> Glycolate + Orthophosphate (R01334, EC 3.1.3.18). Catalysed by phosphoglycolate phosphatase: QQ992_00235, QQ992_02360, QQ992_07695.
Glycolate + Oxygen <=> Glyoxylate + Hydrogen peroxide (R00475, EC 1.1.3.15). Catalysed by glycolate dehydrogenase FAD-linked subunit: glcD (QQ992_15925); glycolate dehydrogenase FAD-binding subunit: glcE (QQ992_15930); glycolate dehydrogenase iron-sulfur subunit: glcF (QQ992_15935).
Hydrogen peroxide => Oxygen. 2 Hydrogen peroxide <=> Oxygen + 2 H2O (R00009, EC 1.11.1.6). Catalysed by catalase: katE (QQ992_00345), QQ992_02715, QQ992_14235, QQ992_17375.
Glycine => L-Serine. 5,10-Methylenetetrahydrofolate + Glycine + H2O <=> Tetrahydrofolate + L-Serine (R00945, EC 2.1.2.1). Catalysed by glycine hydroxymethyltransferase: QQ992_01580, glyA (QQ992_03700).
Hydroxypyruvate => D-Glycerate. D-Glycerate + NAD+ <=> Hydroxypyruvate + NADH + H+ (R01388, EC 1.1.1.29, 1.1.1.81). Catalysed by glycerate dehydrogenase: QQ992_04240; glyoxylate/hydroxypyruvate/2-ketogluconate reductase: QQ992_23720.
Hydroxypyruvate => D-Glycerate. D-Glycerate + NADP+ <=> Hydroxypyruvate + NADPH + H+ (R01392, EC 1.1.1.79, 1.1.1.81). Catalysed by glyoxylate/hydroxypyruvate/2-ketogluconate reductase: QQ992_23720.
Glycine => Ammonia. Glycine + Tetrahydrofolate + NAD+ <=> 5,10-Methylenetetrahydrofolate + Ammonia + CO2 + NADH + H+ (R01221, EC 1.4.1.27). Catalysed by glycine cleavage system P protein (glycine dehydrogenase): gcvP (QQ992_05200), gcvP (QQ992_26960); dihydrolipoyl dehydrogenase: lpdA (QQ992_19305), lpdA (QQ992_20345), lpdA (QQ992_27845); glycine cleavage system T protein (aminomethyltransferase): gcvT (QQ992_05190), gcvT (QQ992_26970); glycine cleavage system H protein: gcvH (QQ992_05205), gcvH (QQ992_26965).
Glyoxylate => 2-Hydroxy-3-oxopropanoate. 2 Glyoxylate <=> 2-Hydroxy-3-oxopropanoate + CO2 (R00013, EC 4.1.1.47). Catalysed by tartronate-semialdehyde synthase: gcl (QQ992_19825).
Formate <=> CO2. Formate + NAD+ <=> H+ + CO2 + NADH (R00519, EC 1.17.1.9). Catalysed by formate dehydrogenase: QQ992_03635; formate dehydrogenase major subunit: fdnG (QQ992_02760), fdhF (QQ992_08935); formate dehydrogenase iron-sulfur subunit: fdxH (QQ992_02765), QQ992_08930; formate dehydrogenase subunit delta: QQ992_08940; formate dehydrogenase subunit gamma: QQ992_02770, QQ992_08925.
Glycolate <=> Glyoxylate. Glycolate + NADP+ <=> Glyoxylate + NADPH + H+ (R00465, EC 1.1.1.79). Catalysed by glyoxylate/hydroxypyruvate/2-ketogluconate reductase: QQ992_23720.
Glycolate => Glyoxylate. Glycolate + Acceptor <=> Glyoxylate + Reduced acceptor (R00476, EC 1.1.99.14). Catalysed by glycolate dehydrogenase FAD-linked subunit: glcD; glycolate dehydrogenase FAD-binding subunit: glcE; glycolate dehydrogenase iron-sulfur subunit: glcF.
Glycolate <=> Glyoxylate. Glycolate + NAD+ <=> Glyoxylate + NADH + H+ (R00717, EC 1.1.1.29). Catalysed by glycerate dehydrogenase: QQ992_04240.
L-Glutamate => L-Glutamine. ATP + L-Glutamate + Ammonia <=> ADP + Orthophosphate + L-Glutamine (R00253, EC 6.3.1.2). Catalysed by glutamine synthetase: QQ992_08850, glnT (QQ992_10845), QQ992_13325, QQ992_20320, QQ992_20925, glnA (QQ992_26175), QQ992_26915, QQ992_26920, QQ992_27510.
Hydroxypyruvate <=> 2-Hydroxy-3-oxopropanoate (R01394, EC 5.3.1.22). Catalysed by hydroxypyruvate isomerase: hyi (QQ992_19830).
D-Glycerate <=> 2-Hydroxy-3-oxopropanoate. D-Glycerate + NAD+ <=> 2-Hydroxy-3-oxopropanoate + NADH + H+ (R01745, EC 1.1.1.60). Catalysed by 2-hydroxy-3-oxopropionate reductase: QQ992_19835.
D-Glycerate <=> 2-Hydroxy-3-oxopropanoate. D-Glycerate + NADP+ <=> 2-Hydroxy-3-oxopropanoate + NADPH + H+ (R01747, EC 1.1.1.60). Catalysed by 2-hydroxy-3-oxopropionate reductase: QQ992_19835.
D-Glycerate => 2-Phospho-D-glycerate. D-Glycerate + ATP <=> 2-Phospho-D-glycerate + ADP (R08572, EC 2.7.1.165). Catalysed by glycerate 2-kinase: QQ992_13155; glycerate 2-kinase: QQ992_19840.
Acetate => Acetyl-CoA. ATP + Acetate + CoA <=> AMP + Diphosphate + Acetyl-CoA (R00235, EC 6.2.1.1). Catalysed by acetyl-CoA synthetase: QQ992_09060, acs (QQ992_20610), acs (QQ992_24345).
(R,R)-Tartaric acid <=> Oxaloacetate. (R,R)-Tartaric acid <=> Oxaloacetate + H2O (R00339, EC 4.2.1.32). Catalysed by L(+)-tartrate dehydratase alpha subunit: ttdA (QQ992_10150); L(+)-tartrate dehydratase beta subunit: ttdB (QQ992_10145).
4-Hydroxy-2-oxoglutarate <=> Pyruvate + Glyoxylate (R00470, EC 4.1.3.42). Catalysed by 2-dehydro-3-deoxyphosphogluconate aldolase / (4S)-4-hydroxy-2-oxoglutarate aldolase: QQ992_05400.
N-Formylderivatives => Formate. N-Formyl-L-glutamate + H2O <=> Formate + L-Glutamate (R00525, EC 3.5.1.68). Catalysed by N-formylglutamate deformylase: hutG (QQ992_26095).
N-Formylderivatives => Formate. 10-Formyltetrahydrofolate + H2O <=> Formate + Tetrahydrofolate (R00944, EC 3.5.1.10). Catalysed by formyltetrahydrofolate deformylase: purU (QQ992_01605), purU (QQ992_12840), purU (QQ992_16165), purU (QQ992_23015).
meso-Tartaric acid <=> 2-Hydroxy-3-oxosuccinate. meso-Tartaric acid + NAD+ <=> 2-Hydroxy-3-oxosuccinate + NADH + H+ (R02545, EC 1.1.1.93). Catalysed by tartrate dehydrogenase/decarboxylase / D-malate dehydrogenase: QQ992_10635.
(R,R)-Tartaric acid <=> 2-Hydroxy-3-oxosuccinate. (R,R)-Tartaric acid + NAD+ <=> 2-Hydroxy-3-oxosuccinate + NADH + H+ (R06180, EC 1.1.1.93). Catalysed by tartrate dehydrogenase/decarboxylase / D-malate dehydrogenase: QQ992_10635.

[Modules complete in this genome]
Glyoxylate cycle (M00012)
Glycine cleavage system (M00621)
